EMBL GEMs Prevotella saccharolytica JCM 17484: genome-scale metabolic model of Prevotella saccharolytica JCM 17484
Built automatically with CarveMe from the RefSeq genome (Machado et al. 2018, PMID 30192979).

The model has 1188 reactions, 934 metabolites and 313 genes. Metabolites by compartment: cytosol 633, periplasm 155, extracellular space 146.
The model file names no subsystems; reactions are grouped by the subsystem or pathway that their identifiers have in BiGG, VMH, KEGG or MetaCyc, so a group may be only a fragment of its pathway.

Subsystems (reactions, genes):
- Exchange and demand reactions: 144, 0
- Cell Envelope Biosynthesis: 118, 22
- Nucleotide Salvage Pathway: 93, 29
- Transport, Inner Membrane: 89, 11
- Glycerophospholipid metabolism: 74, 6
- Transport, Outer Membrane Porin: 69, 2
- Cofactor and Prosthetic Group Biosynthesis: 68, 43
- Alternate Carbon Metabolism: 54, 33
- Transport: 48, 12
- Transport, extracellular: 34, 8
- Murein Recycling: 25, 12
- Purine and Pyrimidine Biosynthesis: 20, 15
- Inorganic Ion Transport and Metabolism: 20, 3
- Methionine Metabolism: 18, 8
- Glycolysis / Gluconeogenesis: 15, 14
- Lipopolysaccharide Biosynthesis / Recycling: 15, 11
- Membrane Lipid Metabolism: 14, 6
- Histidine metabolism: 14, 9
- Arginine and proline metabolism: 13, 10
- Tyrosine, Tryptophan, and Phenylalanine Metabolism: 12, 9
- Murein Biosynthesis: 11, 4
- Threonine and Lysine Metabolism: 10, 7
- Oxidative Phosphorylation: 10, 9
- Pentose phosphate pathway: 9, 6
- Membrane Metabolism: 9, 0
- Folate Metabolism: 9, 6
- Cysteine Metabolism: 8, 9
- Transport, Outer Membrane: 7, 1
- Glycine and Serine Metabolism: 7, 7
- Valine, leucine, and isoleucine metabolism: 7, 5
- 4 hydroxyphenylacetate catabolism: 6, 1
- Alanine and Aspartate Metabolism: 6, 5
- Reactions with no subsystem: 6, 2
- Fatty Acid Metabolism: 6, 0
- Amino acids and related molecules: 6, 3
- NAD Metabolism: 6, 7
- Aromatic Compound degradation: 5, 0
- Anaplerotic Reactions: 5, 3
- Nitrogen metabolism: 4, 3
- Amino Acid Metabolism: 4, 3
- Citric Acid Cycle: 4, 5
- Galactose metabolism: 4, 2
- Xylan Metabolism: 4, 2
- Glutamate metabolism: 4, 3
- Pentose and glucuronate interconversions: 3, 2
- Riboflavin metabolism: 3, 2
- Starch metabolism: 3, 2
- Pyrimidine metabolism: 3, 3
- Glycine, serine, alanine, and threonine metabolism: 3, 2
- Central Metabolism: 3, 2
- Tyrosine metabolism: 2, 1
- Pyruvate metabolism: 2, 1
- Propanoate metabolism: 2, 1
- Nucleotide Metabolism: 2, 2
- Starch and sucrose metabolism: 2, 3
- Membrane bioenergetics: 2, 1
- Energy Metabolism: 2, 0
- Glucan Metabolism: 2, 2
- Methylglyoxal Metabolism: 2, 2
- Fructose and mannose metabolism: 2, 2
- Vitamins and Cofactor Biosynthesis: 2, 1
- Biomass and maintenance functions: 2, 2
- Nucleotides and nucleic acids: 2, 0
- Ubiquinone and other terpenoid-quinone biosynthesis: 1, 1
- Aminosugars metabolism: 1, 0
- Nucleotides: 1, 1
- IMP Biosynthesis: 1, 1
- Stickland Reaction: 1, 0
- Redox Metabolism: 1, 0
- ARG transport: 1, 0
- Cellulose Metabolism: 1, 0
- Alternate Carbon and Nitrogen source, Amines and Polyamines Metabolism: 1, 1
- Lysine biosynthesis: 1, 1
- Folate biosynthesis: 1, 1
- Aromatic Compounds Degradation, B Ketoadipate pathway: 1, 0
- Fatty acid activation: 1, 1
- Fatty acid synthesis: 1, 0
- Glycogen Metabolism: 1, 1
- Calvin cycle/Pentose phosphate pathway: 1, 0
- Glutathione metabolism: 1, 2
- Butanoate metabolism: 1, 0
- Carbohydrates and related molecules: 1, 1
- Laminarine Metabolism: 1, 2
- Nicotinate and nicotinamide metabolism: 1, 1
- Other: 1, 0
- Nitrite metabolism: 1, 1
- TCA cycle: 1, 1
- Raffinose Metabolism: 1, 1
- Cofactor Metabolism: 1, 0
- Glycogen and sucrose metabolism: 1, 1
- Oxidoreduction of electron transfer metabolites: 1, 0
- Lipopolysaccharide biosynthesis: 1, 1
- Cofactor and Prosthetic Group Metabolism: 1, 3

Biomass reaction Biomass reaction: 0.000215957 10-Formyltetrahydrofolate + 0.497466 L-Alanine + 0.000215957 S-Adenosyl-L-methionine + 0.286451 L-Arginine + 0.233442 L-Asparagine + 0.233442 L-Aspartate + 52.4155 ATP + 0.00504062 Calcium + 0.00504062 Chloride + 0.000557809 Coenzyme A + 9.68419e-05 Co2+ + 0.129292 CTP + 0.000686609 Cu2+ + 0.0886878 L-Cysteine + 0.0253397 DATP + 0.0261638 DCTP + 0.0261638 DGTP + 0.0253397 DTTP + 0.000215957 Flavin adenine dinucleotide oxidized + 0.00650293 Fe2+ + 0.00756142 Fe3+ + 0.254849 L-Glutamine + 0.254849 L-Glutamate + 0.59329 Glycine + 0.208303 GTP + 47.0666 H2O + 0.0917461 L-Histidine + 0.281354 L-Isoleucine + 0.189029 Potassium + 0.436303 L-Leucine + 0.332324 L-Lysine + 0.148832 L-Methionine + 0.00840103 Magnesium + 0.000215957 5,10-Methylenetetrahydrofolate + 0.000669178 Mn2+ + 9.68419e-05 Menaquinol 8 + 0.00177318 Nicotinamide adenine dinucleotide + 0.000432883 Nicotinamide adenine dinucleotide phosphate + 0.179414 L-Phenylalanine + 0.214074 L-Proline + 0.000215957 Pyridoxal 5'-phosphate + 0.000215957 Riboflavin + 0.208977 L-Serine + 0.004201 Sulfate + 0.000215957 5,6,7,8-Tetrahydrofolate + 0.000215957 Thiamine diphosphate + 0.245675 L-Threonine + 0.0550478 L-Tryptophan + 0.133541 L-Tyrosine + 0.0968419 Undecaprenyl-diphospho-N-acetylmuramoyl-(N-acetylglucosamine)-L-ala-D-glu-meso-2,6-diaminopimeloyl-D-ala-D-ala + 0.139553 UTP + 0.409798 L-Valine + 0.000330231 Zinc => 52.2462 ADP + 52.2462 H+ + 52.242 Phosphate + 0.749462 Diphosphate